MapMan bin: RNA biosynthesis > transcriptional regulation > GRF-GIF transcription factor complex > cofactor component GIF
Species: Oryza sativa ssp. japonica
Database: MapMan bin assignment (PLAZA 5.0)
Identifier: 15.5.50.2
Parent bin: RNA biosynthesis > transcriptional regulation > GRF-GIF transcription factor complex

Genes assigned to this bin (3):
- LOC4334010 (GRF1-interacting factor 1)
- LOC4350919 (GRF1-interacting factor 2)
- LOC4352256 (GRF1-interacting factor 3)
